UMP biosynthesis via de novo pathway in Duganella flavida

Class: Pyrimidine metabolism. Proteins placed by automatic annotation (unreviewed entries).

Sub-pathway: (S)-dihydroorotate from bicarbonate
Step 1 of 3: carbamoyl-phosphate synthase (glutamine-hydrolyzing) (EC 6.3.5.5); glutaminase (EC 3.5.1.2). Genes: carA (GTP46_20615, A0A6L8KC53)
  hydrogencarbonate + L-glutamine + 2 ATP + H2O = carbamoyl phosphate + L-glutamate + 2 ADP + phosphate + 2 H(+) [RHEA:18633]
  L-glutamine + H2O = L-glutamate + NH4(+) [RHEA:15889]
Step 1 of 3: carbamoyl-phosphate synthase (glutamine-hydrolyzing) (EC 6.3.5.5); carbamoyl-phosphate synthase (ammonia) (EC 6.3.4.16). Genes: carB (GTP46_20610, A0A6L8KGT4)
  hydrogencarbonate + L-glutamine + 2 ATP + H2O = carbamoyl phosphate + L-glutamate + 2 ADP + phosphate + 2 H(+) [RHEA:18633]
  hydrogencarbonate + NH4(+) + 2 ATP = carbamoyl phosphate + 2 ADP + phosphate + 2 H(+) [RHEA:18029]
Step 2 of 3: aspartate carbamoyltransferase (EC 2.1.3.2). Genes: pyrB (GTP46_11950, A0A6L8KAS1)
  carbamoyl phosphate + L-aspartate = N-carbamoyl-L-aspartate + phosphate + H(+) [RHEA:20013]
Step 3 of 3: dihydroorotase (EC 3.5.2.3). Genes: pyrC (GTP46_13585, A0A6L8KCY0)
  (S)-dihydroorotate + H2O = N-carbamoyl-L-aspartate + H(+) [RHEA:24296]

Sub-pathway: orotate from (S)-dihydroorotate (quinone route)
Step 1 of 1: dihydroorotate dehydrogenase (quinone) (EC 1.3.5.2). Genes: pyrD (GTP46_15445, A0A6L8KE52)
  (S)-dihydroorotate + a quinone = orotate + a quinol [RHEA:30187]

Sub-pathway: UMP from orotate
Step 1 of 2: orotate phosphoribosyltransferase (EC 2.4.2.10). Genes: pyrE (GTP46_02400, A0A6L8K3L5)
  orotidine 5'-phosphate + diphosphate = orotate + 5-phospho-alpha-D-ribose 1-diphosphate [RHEA:10380]
Step 2 of 2: orotidine-5'-phosphate decarboxylase (EC 4.1.1.23). Genes: pyrF (GTP46_19290, A0A6L8KCK6)
  orotidine 5'-phosphate + H(+) = UMP + CO2 [RHEA:11596]
